Pyruvate fermentation to lactate in Smittium culicis

Class: Fermentation. Proteins placed by automatic annotation (unreviewed entries).

Sub-pathway: (S)-lactate from pyruvate
Step 1 of 1: L-lactate dehydrogenase (EC 1.1.1.27). Genes: AYI69_g6133 (A0A1R1Y1C9), AYI70_g2396 (A0A1R1Y8R5)
  (S)-lactate + NAD(+) = pyruvate + NADH + H(+) [RHEA:23444]
